1,4-dihydroxy-2-naphthoate biosynthesis in Dyadobacter fermentans DSM 18053

Class: Quinol/quinone metabolism. Proteins placed by automatic annotation (unreviewed entries).

Sub-pathway: 1,4-dihydroxy-2-naphthoate from chorismate
Step 2 of 7: 2-succinyl-5-enolpyruvyl-6-hydroxy-3-cyclohexene-1-carboxylic-acid synthase (EC 2.2.1.9). Genes: menD (Dfer_1055, C6W467)
  isochorismate + 2-oxoglutarate + H(+) = 5-enolpyruvoyl-6-hydroxy-2-succinyl-cyclohex-3-ene-1-carboxylate + CO2 [RHEA:25593]
Step 6 of 7: 1,4-dihydroxy-2-naphthoyl-CoA synthase (EC 4.1.3.36). Genes: menB (Dfer_1216, C6W5A5)
  2-succinylbenzoyl-CoA + H(+) = 1,4-dihydroxy-2-naphthoyl-CoA + H2O [RHEA:26562]
